CTP biosynthesis via de novo pathway in Exophiala xenobiotica

Class: Pyrimidine metabolism. Proteins placed by automatic annotation (unreviewed entries).

Sub-pathway: CTP from UDP
Step 2 of 2: CTP synthase (glutamine hydrolyzing) (EC 6.3.4.2). Genes: PV05_03961 (A0A0D2DB91)
  UTP + L-glutamine + ATP + H2O = CTP + L-glutamate + ADP + phosphate + 2 H(+) [RHEA:26426]
